3',5'-cyclic AMP degradation in Pipistrellus kuhlii

Class: Purine metabolism. Proteins placed by automatic annotation (unreviewed entries).

Sub-pathway: AMP from 3',5'-cyclic AMP
Step 1 of 1: 3',5'-cyclic-AMP phosphodiesterase (EC 3.1.4.53). Genes: mPipKuh1_000130 (A0A7J7T9J7), mPipKuh1_013267 (A0A7J7UA47), mPipKuh1_013280 (A0A7J7YXQ8), mPipKuh1_013269 (A0A7J7YXQ9), mPipKuh1_013266 (A0A7J8A9G8)
  3',5'-cyclic AMP + H2O = AMP + H(+) [RHEA:25277]

Not placed at a step:
Other members. Genes: mPipKuh1_013279 (A0A7J7S597)
